Pathway: Nicotinate and nicotinamide metabolism - Alteromonas australica H 17
KEGG pathway aal00760
Organism: Alteromonas australica H 17 (Prokaryotes > Bacteria > other Gammaproteobacteria > Alteromonas)
Projected from a reference pathway through KEGG orthologs, so not all of it need apply to this organism.
Class: Metabolism > Metabolism of cofactors and vitamins

NAD biosynthesis, aspartate => quinolinate => NAD (module M00115, complete in this genome)
1) L-Aspartate => Iminoaspartate. L-Aspartate + Oxygen <=> Iminoaspartate + Hydrogen peroxide (R00481, EC 1.4.3.16). Catalysed by L-aspartate oxidase: EP13_12660.
2) Iminoaspartate => Quinolinate. Quinolinate + 2 H2O + Orthophosphate <=> Iminoaspartate + Glycerone phosphate (R04292, EC 2.5.1.72). Catalysed by quinolinate synthase: EP13_06800.
3) Quinolinate => Nicotinate D-ribonucleotide. Nicotinate D-ribonucleotide + Diphosphate + CO2 <=> Quinolinate + 5-Phospho-alpha-D-ribose 1-diphosphate (R03348, EC 2.4.2.19). Catalysed by nicotinate-nucleotide pyrophosphorylase (carboxylating): EP13_14335.
4) Nicotinate D-ribonucleotide <=> Deamino-NAD+. ATP + Nicotinate D-ribonucleotide <=> Diphosphate + Deamino-NAD+ (R03005, EC 2.7.7.18). Catalysed by nicotinate-nucleotide adenylyltransferase: EP13_09155.
5) Deamino-NAD+ => NAD+. ATP + Deamino-NAD+ + Ammonia <=> AMP + Diphosphate + NAD+ (R00189, EC 6.3.1.5). Catalysed by NAD+ synthase: nadE (EP13_12695).

Further reactions
* Succinate semialdehyde => Succinate. Succinate semialdehyde + NAD+ + H2O <=> Succinate + NADH + H+ (R00713, EC 1.2.1.16). Catalysed by succinate-semialdehyde dehydrogenase / glutarate-semialdehyde dehydrogenase: gabD (EP13_17915), EP13_18640.
* Succinate semialdehyde => Succinate. Succinate semialdehyde + NADP+ + H2O <=> Succinate + NADPH + H+ (R00714, EC 1.2.1.16, 1.2.1.79). Catalysed by succinate-semialdehyde dehydrogenase / glutarate-semialdehyde dehydrogenase: gabD, EP13_18640.
* Nicotinate D-ribonucleotide => Nicotinate D-ribonucleoside. Nicotinate D-ribonucleotide + H2O <=> Nicotinate D-ribonucleoside + Orthophosphate (R03346, EC 3.1.3.5). Catalysed by 5'/3'-nucleotidase: EP13_02940.
* Deamino-NAD+ => Nicotinate D-ribonucleotide. Deamino-NAD+ + H2O <=> AMP + Nicotinate D-ribonucleotide (R03004, EC 3.6.1.9). Catalysed by nucleoside triphosphate diphosphatase: EP13_03710.
* NAD+ => Nicotinamide D-ribonucleotide. NAD+ + H2O <=> AMP + Nicotinamide D-ribonucleotide (R00103, EC 3.6.1.9). Catalysed by nucleoside triphosphate diphosphatase: EP13_03710.
* Nicotinamide D-ribonucleotide <=> NAD+. ATP + Nicotinamide D-ribonucleotide <=> Diphosphate + NAD+ (R00137, EC 2.7.7.18). Catalysed by nicotinate-nucleotide adenylyltransferase: EP13_09155.
* NAD+ => NADP+. ATP + NAD+ <=> ADP + NADP+ (R00104, EC 2.7.1.23). Catalysed by NAD+ kinase: ppnK (EP13_07365).
* NAD+ <=> NADP+. NADPH + NAD+ <=> NADP+ + NADH (R00112, EC 1.6.1.1). Catalysed by NAD(P) transhydrogenase: EP13_15935.
* NAD+ => Nicotinamide. NAD+ + Histone N6-acetyl-L-lysine + H2O <=> Nicotinamide + Histone-L-lysine + O-Acetyl-ADP-ribose + H+ (R10633, EC 2.3.1.286). Catalysed by NAD-dependent protein deacetylase/lipoamidase: EP13_10240.
* NAD+ => Nicotinamide. NAD+ + Protein N6-acetyl-L-lysine + H2O <=> Nicotinamide + Protein lysine + O-Acetyl-ADP-ribose + H+ (R10634, EC 2.3.1.286). Catalysed by NAD-dependent protein deacetylase/lipoamidase: EP13_10240.
* NAD+ <=> NADP+. NADPH + NAD+ + H+ <=> NADP+ + NADH + H+ (R13176, EC 7.1.1.1). Catalysed by proton-translocating NAD(P)+ transhydrogenase subunit alpha: EP13_18250, EP13_18255; proton-translocating NAD(P)+ transhydrogenase subunit beta: EP13_18245.
* Nicotinamide D-ribonucleotide => Nicotinate D-ribonucleotide. Nicotinamide D-ribonucleotide + H2O <=> Nicotinate D-ribonucleotide + Ammonia (R02322, EC 3.5.1.42). Catalysed by nicotinamide-nucleotide amidase: EP13_04515.
* Nicotinamide D-ribonucleotide => Nicotinamide-beta-riboside. Nicotinamide D-ribonucleotide + H2O <=> Nicotinamide-beta-riboside + Orthophosphate (R02323, EC 3.1.3.5). Catalysed by 5'/3'-nucleotidase: EP13_02940.

Modules complete in this genome
* NAD biosynthesis, aspartate => quinolinate => NAD (M00115)
